# SapurV1A.0557s0200 targets (part 6 of 7)

Organism: Salix purpurea
Source: PlantRegMap
Method: promoter scan with the factor's binding motif, no further support

Genes with the motif in their promoter, continued:
SapurV1A.0008s0600, SapurV1A.0765s0050, SapurV1A.0007s0160, SapurV1A.0981s0030, SapurV1A.0090s0710, SapurV1A.3891s0010, SapurV1A.1668s0010, SapurV1A.0828s0060, SapurV1A.0977s0120, SapurV1A.0078s0430, SapurV1A.1387s0020, SapurV1A.0829s0110, SapurV1A.2306s0030, SapurV1A.0722s0030, SapurV1A.5035s0010, SapurV1A.0071s0190, SapurV1A.0192s0040, SapurV1A.0072s0040, SapurV1A.1013s0050, SapurV1A.0589s0160, SapurV1A.0809s0040, SapurV1A.0392s0210, SapurV1A.0068s0020, SapurV1A.0152s0390, SapurV1A.0060s0570,
SapurV1A.0035s0550, SapurV1A.0095s0110, SapurV1A.0579s0200, SapurV1A.0389s0090, SapurV1A.0001s1810, SapurV1A.0055s0330, SapurV1A.0063s0200, SapurV1A.0084s0060, SapurV1A.0173s0240, SapurV1A.1514s0030, SapurV1A.4611s0010, SapurV1A.0365s0280, SapurV1A.0850s0130, SapurV1A.1130s0030, SapurV1A.4816s0010, SapurV1A.1446s0040, SapurV1A.0050s0100, SapurV1A.0329s0090, SapurV1A.1968s0060, SapurV1A.0675s0060, SapurV1A.0129s0460, SapurV1A.0093s0400, SapurV1A.2464s0020, SapurV1A.0010s1250, SapurV1A.0138s0130,
SapurV1A.0869s0060, SapurV1A.0156s0150, SapurV1A.0273s0030, SapurV1A.0048s0230, SapurV1A.0417s0260, SapurV1A.1313s0030, SapurV1A.0183s0330, SapurV1A.0810s0040, SapurV1A.0769s0040, SapurV1A.0797s0050, SapurV1A.0450s0170, SapurV1A.0152s0170, SapurV1A.0195s0060, SapurV1A.2244s0020, SapurV1A.0322s0160, SapurV1A.0138s0220, SapurV1A.0150s0010, SapurV1A.0162s0360, SapurV1A.0269s0130, SapurV1A.0008s1020, SapurV1A.1243s0060, SapurV1A.0158s0010, SapurV1A.0347s0090, SapurV1A.0392s0180, SapurV1A.1660s0010,
SapurV1A.1732s0070, SapurV1A.0079s0280, SapurV1A.0033s0200, SapurV1A.0036s1270, SapurV1A.1578s0040, SapurV1A.0088s0580, SapurV1A.1178s0040, SapurV1A.0136s0040, SapurV1A.0014s0610, SapurV1A.3044s0010, SapurV1A.0893s0060, SapurV1A.1761s0020, SapurV1A.0132s0140, SapurV1A.0053s0790, SapurV1A.0088s0750, SapurV1A.0333s0160, SapurV1A.0389s0220, SapurV1A.0162s0200, SapurV1A.0213s0450, SapurV1A.0787s0170, SapurV1A.0348s0220, SapurV1A.0354s0300, SapurV1A.0360s0230, SapurV1A.0582s0010, SapurV1A.0337s0030,
SapurV1A.0093s0090, SapurV1A.0517s0250, SapurV1A.0010s0250, SapurV1A.0554s0260, SapurV1A.0241s0270, SapurV1A.0353s0120, SapurV1A.0087s0110, SapurV1A.1361s0020, SapurV1A.1415s0070, SapurV1A.0029s0090, SapurV1A.0580s0020, SapurV1A.0206s0180, SapurV1A.0063s0190, SapurV1A.0915s0080, SapurV1A.0112s0220, SapurV1A.0205s0230, SapurV1A.0006s0290, SapurV1A.0854s0010, SapurV1A.3472s0010, SapurV1A.1013s0070, SapurV1A.0230s0110, SapurV1A.1525s0040, SapurV1A.0261s0130, SapurV1A.0805s0010, SapurV1A.0003s1010,
SapurV1A.1221s0030, SapurV1A.0214s0350, SapurV1A.1276s0070, SapurV1A.0747s0080, SapurV1A.0494s0010, SapurV1A.0133s0400, SapurV1A.1378s0070, SapurV1A.2443s0030, SapurV1A.0090s0110, SapurV1A.1681s0020, SapurV1A.0006s1270, SapurV1A.0485s0160, SapurV1A.0125s0460, SapurV1A.1246s0020, SapurV1A.0156s0190, SapurV1A.0115s0010, SapurV1A.0008s0200, SapurV1A.0478s0190, SapurV1A.2200s0050, SapurV1A.0924s0150, SapurV1A.0332s0200, SapurV1A.0078s0370, SapurV1A.0597s0050, SapurV1A.1240s0070, SapurV1A.1049s0060,
SapurV1A.0564s0070, SapurV1A.0661s0040, SapurV1A.0139s0280, SapurV1A.0218s0310, SapurV1A.0662s0080, SapurV1A.0019s0420, SapurV1A.0105s0140, SapurV1A.0845s0040, SapurV1A.0268s0070, SapurV1A.0029s0470, SapurV1A.1911s0020, SapurV1A.0081s0360, SapurV1A.0002s0860, SapurV1A.0259s0020, SapurV1A.0374s0370, SapurV1A.0017s0180, SapurV1A.1084s0010, SapurV1A.0655s0030, SapurV1A.0416s0110, SapurV1A.1096s0050, SapurV1A.4711s0010, SapurV1A.1123s0070, SapurV1A.1452s0010, SapurV1A.0204s0070, SapurV1A.1268s0010,
SapurV1A.0045s0230, SapurV1A.0785s0090, SapurV1A.0487s0160, SapurV1A.0018s0580, SapurV1A.0645s0120, SapurV1A.3390s0030, SapurV1A.3314s0010, SapurV1A.0480s0030, SapurV1A.2345s0030, SapurV1A.0223s0110, SapurV1A.0489s0200, SapurV1A.0566s0140, SapurV1A.2631s0020, SapurV1A.0193s0170, SapurV1A.1892s0030, SapurV1A.0877s0010, SapurV1A.5296s0010, SapurV1A.0048s0140, SapurV1A.2629s0050, SapurV1A.3246s0020, SapurV1A.0770s0140, SapurV1A.0255s0230, SapurV1A.0350s0240, SapurV1A.0233s0210, SapurV1A.1036s0090,
SapurV1A.0252s0300, SapurV1A.0129s0130, SapurV1A.0441s0290, SapurV1A.0296s0080, SapurV1A.1058s0090, SapurV1A.2902s0010, SapurV1A.0177s0360, SapurV1A.0508s0200, SapurV1A.1976s0020, SapurV1A.0069s0240, SapurV1A.0614s0050, SapurV1A.0052s0250, SapurV1A.1126s0050, SapurV1A.0350s0180, SapurV1A.0125s0520, SapurV1A.0099s0400, SapurV1A.1059s0060, SapurV1A.1951s0010, SapurV1A.0374s0090, SapurV1A.3103s0020, SapurV1A.0024s0230, SapurV1A.0064s0250, SapurV1A.1594s0030, SapurV1A.1687s0010, SapurV1A.1891s0010,
SapurV1A.0089s0120, SapurV1A.5237s0010, SapurV1A.0890s0060, SapurV1A.0161s0260, SapurV1A.0501s0020, SapurV1A.0073s0170, SapurV1A.2421s0050, SapurV1A.0041s0480, SapurV1A.0806s0070, SapurV1A.0202s0340, SapurV1A.2637s0030, SapurV1A.0658s0060, SapurV1A.0800s0100, SapurV1A.2949s0010, SapurV1A.1055s0040, SapurV1A.1485s0050, SapurV1A.0340s0120, SapurV1A.3039s0010, SapurV1A.4349s0010, SapurV1A.0378s0220, SapurV1A.0068s0080, SapurV1A.0164s0300, SapurV1A.0219s0160, SapurV1A.0076s0360, SapurV1A.0536s0040,
SapurV1A.0444s0300, SapurV1A.1294s0020, SapurV1A.0763s0120, SapurV1A.0352s0040, SapurV1A.0250s0370, SapurV1A.0124s0570, SapurV1A.0126s0290, SapurV1A.0517s0230, SapurV1A.0274s0100, SapurV1A.0079s0440, SapurV1A.0010s0460, SapurV1A.1460s0030, SapurV1A.0042s0510, SapurV1A.3418s0010, SapurV1A.0838s0110, SapurV1A.0289s0230, SapurV1A.0463s0260, SapurV1A.1179s0010, SapurV1A.0167s0060, SapurV1A.0295s0290, SapurV1A.3905s0010, SapurV1A.0635s0080, SapurV1A.0453s0170, SapurV1A.1048s0080, SapurV1A.1336s0020,
SapurV1A.1554s0040, SapurV1A.1365s0010, SapurV1A.0267s0010, SapurV1A.0023s0430, SapurV1A.1825s0020, SapurV1A.0225s0360, SapurV1A.0792s0100, SapurV1A.1085s0100, SapurV1A.0030s0190, SapurV1A.0898s0050, SapurV1A.0117s0360, SapurV1A.0402s0120, SapurV1A.1438s0090, SapurV1A.1944s0040, SapurV1A.0559s0280, SapurV1A.7990s0010, SapurV1A.0825s0090, SapurV1A.0159s0030, SapurV1A.0036s0600, SapurV1A.1225s0120, SapurV1A.4358s0010, SapurV1A.0162s0270, SapurV1A.0024s0800, SapurV1A.0662s0030, SapurV1A.1413s0010,
SapurV1A.0233s0180, SapurV1A.0033s0720, SapurV1A.0153s0160, SapurV1A.1366s0010, SapurV1A.0025s0200, SapurV1A.3189s0010, SapurV1A.0016s0400, SapurV1A.0264s0380, SapurV1A.0123s0270, SapurV1A.0031s0400, SapurV1A.0051s0090, SapurV1A.0501s0060, SapurV1A.0197s0270, SapurV1A.0433s0260, SapurV1A.2119s0010, SapurV1A.0521s0020, SapurV1A.0057s0280, SapurV1A.3307s0010, SapurV1A.1446s0030, SapurV1A.0100s0170, SapurV1A.0232s0060, SapurV1A.1777s0020, SapurV1A.0260s0210, SapurV1A.1592s0030, SapurV1A.0662s0040,
SapurV1A.2437s0020, SapurV1A.0081s0450, SapurV1A.0525s0170, SapurV1A.0262s0200, SapurV1A.1170s0040, SapurV1A.0074s0200, SapurV1A.1555s0030, SapurV1A.0413s0170, SapurV1A.0158s0510, SapurV1A.1226s0080, SapurV1A.0357s0090, SapurV1A.0104s0370, SapurV1A.0219s0050, SapurV1A.0011s0600, SapurV1A.0459s0110, SapurV1A.0002s0980, SapurV1A.0480s0060, SapurV1A.0450s0100, SapurV1A.0014s1120, SapurV1A.0453s0100, SapurV1A.2641s0020, SapurV1A.0294s0220, SapurV1A.2770s0020, SapurV1A.0945s0010, SapurV1A.0130s0350,
SapurV1A.0725s0150, SapurV1A.0004s0110, SapurV1A.1617s0050, SapurV1A.0394s0070, SapurV1A.0089s0070, SapurV1A.0345s0100, SapurV1A.0003s0700, SapurV1A.0238s0030, SapurV1A.0806s0010, SapurV1A.0937s0170, SapurV1A.0004s0700, SapurV1A.8227s0010, SapurV1A.0772s0160, SapurV1A.0134s0140, SapurV1A.1511s0010, SapurV1A.0874s0090, SapurV1A.0111s0260, SapurV1A.0027s0540, SapurV1A.0794s0040, SapurV1A.4907s0010, SapurV1A.0252s0160, SapurV1A.0003s0770, SapurV1A.0048s0510, SapurV1A.0454s0160, SapurV1A.0345s0120,
SapurV1A.3058s0020, SapurV1A.0880s0020, SapurV1A.0888s0110, SapurV1A.0138s0050, SapurV1A.0223s0170, SapurV1A.0733s0080, SapurV1A.6030s0010, SapurV1A.0228s0240, SapurV1A.0009s1270, SapurV1A.0661s0150, SapurV1A.0171s0090, SapurV1A.0760s0160, SapurV1A.0049s0200, SapurV1A.0001s2140, SapurV1A.0554s0100, SapurV1A.0058s0640, SapurV1A.0015s0850, SapurV1A.0693s0150, SapurV1A.0379s0300, SapurV1A.0741s0010, SapurV1A.1092s0090, SapurV1A.1248s0050, SapurV1A.0339s0190, SapurV1A.2096s0030, SapurV1A.0216s0330,
SapurV1A.1492s0010, SapurV1A.0574s0270, SapurV1A.4102s0010, SapurV1A.1356s0090, SapurV1A.0534s0040, SapurV1A.0888s0090, SapurV1A.0881s0130, SapurV1A.0617s0010, SapurV1A.1229s0090, SapurV1A.3053s0030, SapurV1A.0175s0080, SapurV1A.0062s0100, SapurV1A.0609s0120, SapurV1A.0044s0430, SapurV1A.0111s0240, SapurV1A.1387s0010, SapurV1A.0052s0880, SapurV1A.0579s0170, SapurV1A.0245s0060, SapurV1A.1185s0010, SapurV1A.0699s0190, SapurV1A.0845s0120, SapurV1A.0901s0080, SapurV1A.1780s0030, SapurV1A.2474s0010,
SapurV1A.0430s0100, SapurV1A.1545s0020, SapurV1A.0194s0090, SapurV1A.2069s0030, SapurV1A.0007s0210, SapurV1A.2666s0020, SapurV1A.1425s0040, SapurV1A.0045s0680, SapurV1A.1873s0040, SapurV1A.0070s0550, SapurV1A.0018s0480, SapurV1A.2147s0030, SapurV1A.0230s0090, SapurV1A.0237s0330, SapurV1A.0998s0020, SapurV1A.1523s0080, SapurV1A.0295s0400, SapurV1A.0017s0390, SapurV1A.0038s0860, SapurV1A.0048s0440, SapurV1A.0252s0380, SapurV1A.0048s0590, SapurV1A.0299s0270, SapurV1A.0794s0140, SapurV1A.0760s0150,
SapurV1A.0602s0060, SapurV1A.0035s0390, SapurV1A.0376s0260, SapurV1A.0448s0030, SapurV1A.4100s0010, SapurV1A.0130s0080, SapurV1A.0370s0130, SapurV1A.0007s0910, SapurV1A.0464s0150, SapurV1A.0027s0860, SapurV1A.0013s0330, SapurV1A.1301s0060, SapurV1A.0029s0450, SapurV1A.4046s0010, SapurV1A.0929s0030, SapurV1A.3977s0010, SapurV1A.0038s0340, SapurV1A.0072s0260, SapurV1A.0145s0370, SapurV1A.0965s0030, SapurV1A.1065s0110, SapurV1A.0673s0210, SapurV1A.0136s0260, SapurV1A.0086s0640, SapurV1A.0927s0100,
SapurV1A.0703s0100, SapurV1A.0615s0200, SapurV1A.0080s0060, SapurV1A.0074s0230, SapurV1A.0452s0160, SapurV1A.0294s0040, SapurV1A.3003s0030, SapurV1A.0283s0100, SapurV1A.0048s0020, SapurV1A.0544s0270, SapurV1A.1682s0030, SapurV1A.1327s0050, SapurV1A.1142s0060, SapurV1A.0191s0390, SapurV1A.0033s0650, SapurV1A.1105s0080, SapurV1A.2502s0010, SapurV1A.0201s0160, SapurV1A.0831s0040, SapurV1A.1019s0050, SapurV1A.0947s0090, SapurV1A.1370s0020, SapurV1A.0158s0090, SapurV1A.0428s0050, SapurV1A.0346s0170,
SapurV1A.0215s0080, SapurV1A.1353s0060, SapurV1A.0447s0130, SapurV1A.1574s0020, SapurV1A.1210s0040, SapurV1A.0165s0150, SapurV1A.0225s0330, SapurV1A.0607s0050, SapurV1A.0394s0090, SapurV1A.2213s0020, SapurV1A.1271s0020, SapurV1A.2917s0010, SapurV1A.0936s0030, SapurV1A.1588s0050, SapurV1A.1059s0020, SapurV1A.0624s0030, SapurV1A.2638s0030, SapurV1A.0036s0350, SapurV1A.1212s0120, SapurV1A.0535s0010, SapurV1A.0858s0020, SapurV1A.2453s0010, SapurV1A.1735s0030, SapurV1A.0200s0150, SapurV1A.0053s0840,
SapurV1A.0303s0060, SapurV1A.0719s0010, SapurV1A.0846s0100, SapurV1A.0053s0480, SapurV1A.0557s0180, SapurV1A.0577s0030, SapurV1A.0435s0060, SapurV1A.0511s0160, SapurV1A.0703s0130, SapurV1A.0126s0110, SapurV1A.0040s0110, SapurV1A.1374s0010, SapurV1A.0210s0220, SapurV1A.0377s0100, SapurV1A.0770s0050, SapurV1A.2434s0020, SapurV1A.1188s0090, SapurV1A.0090s0240, SapurV1A.0159s0350, SapurV1A.0776s0030, SapurV1A.0643s0020, SapurV1A.0247s0210, SapurV1A.1160s0090, SapurV1A.0001s2460, SapurV1A.0016s0640,
SapurV1A.0707s0060, SapurV1A.0295s0090, SapurV1A.0110s0030, SapurV1A.0050s0710, SapurV1A.0013s0090, SapurV1A.0008s0440, SapurV1A.0489s0080, SapurV1A.1144s0030, SapurV1A.0968s0070, SapurV1A.1477s0040, SapurV1A.0189s0010, SapurV1A.0202s0440, SapurV1A.0626s0110, SapurV1A.1278s0040, SapurV1A.0277s0230, SapurV1A.0081s0580, SapurV1A.0901s0020, SapurV1A.1288s0040, SapurV1A.0296s0240, SapurV1A.1326s0060, SapurV1A.4864s0010, SapurV1A.0213s0170, SapurV1A.1396s0060, SapurV1A.1515s0020, SapurV1A.0967s0050,
SapurV1A.0532s0200, SapurV1A.0102s0060, SapurV1A.0491s0100, SapurV1A.0090s0760, SapurV1A.0262s0250, SapurV1A.1216s0040, SapurV1A.0152s0540, SapurV1A.0220s0020, SapurV1A.0928s0010, SapurV1A.0459s0140, SapurV1A.2939s0010, SapurV1A.0140s0480, SapurV1A.0499s0120, SapurV1A.0044s0670, SapurV1A.0006s0390, SapurV1A.0139s0110, SapurV1A.3878s0010, SapurV1A.1375s0050, SapurV1A.0392s0060, SapurV1A.4095s0010, SapurV1A.0609s0010, SapurV1A.4183s0010, SapurV1A.0650s0010, SapurV1A.0074s0010, SapurV1A.0332s0180,
SapurV1A.0419s0110, SapurV1A.0413s0100, SapurV1A.0620s0070, SapurV1A.0260s0270, SapurV1A.2058s0010, SapurV1A.1451s0020, SapurV1A.0149s0220, SapurV1A.0711s0050, SapurV1A.0061s0140, SapurV1A.0403s0130, SapurV1A.0322s0190, SapurV1A.0025s0600, SapurV1A.0417s0370, SapurV1A.0994s0030, SapurV1A.3102s0010, SapurV1A.0802s0110, SapurV1A.5439s0010, SapurV1A.0368s0180, SapurV1A.0395s0180, SapurV1A.0216s0350, SapurV1A.0110s0350, SapurV1A.0344s0120, SapurV1A.2168s0020, SapurV1A.0400s0140, SapurV1A.0309s0170,
SapurV1A.0900s0060, SapurV1A.0331s0010, SapurV1A.0384s0120, SapurV1A.0007s0540, SapurV1A.0001s0050, SapurV1A.0823s0160, SapurV1A.0095s0260, SapurV1A.0769s0010, SapurV1A.0514s0280, SapurV1A.0292s0180, SapurV1A.0022s0220, SapurV1A.0269s0230, SapurV1A.0031s0230, SapurV1A.1487s0010, SapurV1A.0040s0230, SapurV1A.0386s0280, SapurV1A.0070s0870, SapurV1A.0035s0160, SapurV1A.0114s0290, SapurV1A.0506s0120, SapurV1A.1409s0150, SapurV1A.0021s0080, SapurV1A.0836s0070, SapurV1A.0542s0060, SapurV1A.4225s0010,
SapurV1A.0100s0340, SapurV1A.0760s0010, SapurV1A.0056s0190, SapurV1A.0418s0320, SapurV1A.0012s0270, SapurV1A.0314s0070, SapurV1A.0058s0410, SapurV1A.0781s0010, SapurV1A.0768s0030, SapurV1A.4388s0010, SapurV1A.0217s0010, SapurV1A.2352s0010, SapurV1A.1266s0010, SapurV1A.0134s0220, SapurV1A.0261s0050, SapurV1A.0036s1070, SapurV1A.0208s0200, SapurV1A.0880s0110, SapurV1A.0024s0240, SapurV1A.0443s0040, SapurV1A.0095s0550, SapurV1A.0024s0080, SapurV1A.0102s0380, SapurV1A.0036s1100, SapurV1A.0374s0180,
SapurV1A.3563s0010, SapurV1A.1100s0070, SapurV1A.0043s0050, SapurV1A.0001s1400, SapurV1A.1078s0150, SapurV1A.0040s0420, SapurV1A.0047s0090, SapurV1A.0065s0460, SapurV1A.1172s0060, SapurV1A.0075s0010, SapurV1A.0706s0180, SapurV1A.0008s0500, SapurV1A.0775s0180, SapurV1A.1398s0020, SapurV1A.0403s0060, SapurV1A.0675s0100, SapurV1A.4164s0010, SapurV1A.0591s0010, SapurV1A.0557s0290, SapurV1A.0151s0200, SapurV1A.1361s0110, SapurV1A.3341s0010, SapurV1A.0825s0130, SapurV1A.1102s0050, SapurV1A.0521s0030,
SapurV1A.0769s0020, SapurV1A.0226s0090, SapurV1A.1223s0030, SapurV1A.0506s0100, SapurV1A.2046s0010, SapurV1A.0402s0100, SapurV1A.0505s0060, SapurV1A.0499s0110, SapurV1A.0149s0530, SapurV1A.0292s0170, SapurV1A.0400s0010, SapurV1A.3047s0010, SapurV1A.0282s0200, SapurV1A.0453s0200, SapurV1A.0200s0410, SapurV1A.2516s0050, SapurV1A.1290s0090, SapurV1A.0772s0140, SapurV1A.0332s0330, SapurV1A.0687s0020, SapurV1A.1037s0080, SapurV1A.2604s0010, SapurV1A.2027s0040, SapurV1A.0702s0090, SapurV1A.2249s0020,
SapurV1A.0699s0150, SapurV1A.0058s0440, SapurV1A.1162s0090, SapurV1A.0120s0210, SapurV1A.0869s0210, SapurV1A.0248s0020, SapurV1A.0287s0260, SapurV1A.1419s0010, SapurV1A.0030s0400, SapurV1A.0122s0340, SapurV1A.1355s0160, SapurV1A.0124s0520, SapurV1A.5565s0010, SapurV1A.1419s0030, SapurV1A.0254s0210, SapurV1A.0198s0310, SapurV1A.0008s0470, SapurV1A.1769s0050, SapurV1A.0119s0350, SapurV1A.0047s0100, SapurV1A.1031s0020, SapurV1A.0089s0150, SapurV1A.0438s0060, SapurV1A.1451s0050, SapurV1A.0878s0160,
SapurV1A.0039s0440, SapurV1A.0916s0070, SapurV1A.0254s0220, SapurV1A.0345s0190, SapurV1A.0411s0270, SapurV1A.2019s0010, SapurV1A.0953s0040, SapurV1A.0001s1390, SapurV1A.0336s0060, SapurV1A.0955s0030, SapurV1A.0172s0080, SapurV1A.1415s0050, SapurV1A.0015s0290, SapurV1A.0245s0050, SapurV1A.1917s0040, SapurV1A.1735s0010, SapurV1A.2125s0010, SapurV1A.0678s0170, SapurV1A.0023s0060, SapurV1A.0579s0100, SapurV1A.0004s0340, SapurV1A.0176s0410, SapurV1A.0552s0020, SapurV1A.0059s0280, SapurV1A.0271s0270,
SapurV1A.0186s0210, SapurV1A.0961s0100, SapurV1A.0510s0170, SapurV1A.0579s0050, SapurV1A.0026s0050, SapurV1A.0236s0480, SapurV1A.2022s0050, SapurV1A.0057s0490, SapurV1A.1365s0020, SapurV1A.0207s0030, SapurV1A.0037s0420, SapurV1A.0669s0090, SapurV1A.1662s0050, SapurV1A.0142s0450, SapurV1A.0449s0180, SapurV1A.1114s0050, SapurV1A.0348s0130, SapurV1A.0160s0120, SapurV1A.1786s0020, SapurV1A.0930s0060, SapurV1A.0006s0660, SapurV1A.0549s0120, SapurV1A.0402s0030, SapurV1A.0488s0030, SapurV1A.0894s0100,
SapurV1A.0041s0470, SapurV1A.0432s0030, SapurV1A.0357s0100, SapurV1A.0252s0310, SapurV1A.0131s0190, SapurV1A.0506s0030, SapurV1A.0662s0010, SapurV1A.1622s0020, SapurV1A.0565s0060, SapurV1A.0117s0150, SapurV1A.0424s0030, SapurV1A.0445s0090, SapurV1A.1029s0080, SapurV1A.0885s0090, SapurV1A.0002s0500, SapurV1A.0266s0420, SapurV1A.0133s0160, SapurV1A.1483s0030, SapurV1A.0140s0140, SapurV1A.0349s0100, SapurV1A.0726s0030, SapurV1A.0420s0250, SapurV1A.1618s0030, SapurV1A.0918s0030, SapurV1A.0793s0070,
SapurV1A.0917s0050, SapurV1A.0045s0640, SapurV1A.1156s0160, SapurV1A.0427s0040, SapurV1A.0256s0100, SapurV1A.0011s0480, SapurV1A.0472s0080, SapurV1A.0061s0300, SapurV1A.0391s0190, SapurV1A.0059s0300, SapurV1A.0176s0100, SapurV1A.0648s0160, SapurV1A.1693s0030, SapurV1A.0985s0010, SapurV1A.0544s0170, SapurV1A.0129s0280, SapurV1A.0114s0080, SapurV1A.3502s0020, SapurV1A.0105s0280, SapurV1A.0685s0110, SapurV1A.1116s0040, SapurV1A.0024s0390, SapurV1A.0102s0170, SapurV1A.0027s0700, SapurV1A.0936s0020,
SapurV1A.2033s0030, SapurV1A.0012s0060, SapurV1A.4284s0010, SapurV1A.0109s0190, SapurV1A.0018s0180, SapurV1A.0208s0190, SapurV1A.0763s0040, SapurV1A.0278s0040, SapurV1A.0289s0090, SapurV1A.0333s0190, SapurV1A.0606s0060, SapurV1A.0338s0090, SapurV1A.0134s0160, SapurV1A.1376s0060, SapurV1A.0019s0780, SapurV1A.2733s0010, SapurV1A.0470s0010, SapurV1A.0019s0130, SapurV1A.2037s0010, SapurV1A.0151s0040, SapurV1A.0632s0040, SapurV1A.0273s0240, SapurV1A.0167s0120, SapurV1A.0035s0790, SapurV1A.0868s0010,
SapurV1A.0684s0090, SapurV1A.0248s0060, SapurV1A.0155s0270, SapurV1A.1483s0060, SapurV1A.0259s0050, SapurV1A.0068s0170, SapurV1A.2361s0010, SapurV1A.6868s0010, SapurV1A.0930s0050, SapurV1A.0326s0300, SapurV1A.2421s0010, SapurV1A.0313s0080, SapurV1A.0719s0040, SapurV1A.0095s0500, SapurV1A.0416s0070, SapurV1A.1404s0020, SapurV1A.0174s0300, SapurV1A.0179s0060, SapurV1A.1248s0020, SapurV1A.0134s0360, SapurV1A.0049s0380, SapurV1A.0013s0020, SapurV1A.0404s0010, SapurV1A.0237s0310, SapurV1A.0034s0500,
SapurV1A.0907s0070, SapurV1A.0420s0040, SapurV1A.1485s0070, SapurV1A.0477s0300, SapurV1A.0806s0120, SapurV1A.0034s0620, SapurV1A.2002s0020, SapurV1A.0227s0100, SapurV1A.0036s0210, SapurV1A.0913s0100, SapurV1A.0088s0610, SapurV1A.0088s0720, SapurV1A.0570s0030, SapurV1A.3176s0030, SapurV1A.0401s0090, SapurV1A.0997s0100, SapurV1A.0408s0180, SapurV1A.0407s0010, SapurV1A.0121s0110, SapurV1A.0570s0050, SapurV1A.0251s0220, SapurV1A.0200s0400, SapurV1A.0055s0400, SapurV1A.0059s0020, SapurV1A.0510s0100,
SapurV1A.0774s0040, SapurV1A.0279s0320, SapurV1A.1118s0070, SapurV1A.0362s0290, SapurV1A.1545s0060, SapurV1A.1062s0010, SapurV1A.0792s0070, SapurV1A.0008s0010, SapurV1A.1044s0060, SapurV1A.0476s0090, SapurV1A.0736s0120, SapurV1A.1388s0090, SapurV1A.0401s0140, SapurV1A.0510s0160, SapurV1A.0580s0100, SapurV1A.1967s0010, SapurV1A.0751s0100, SapurV1A.0641s0040, SapurV1A.2528s0010, SapurV1A.1377s0050, SapurV1A.0463s0010, SapurV1A.0006s1010, SapurV1A.1932s0010, SapurV1A.0270s0240, SapurV1A.0428s0010,
SapurV1A.0845s0130, SapurV1A.0876s0040, SapurV1A.0090s0200, SapurV1A.0411s0140, SapurV1A.1104s0050, SapurV1A.0829s0140, SapurV1A.0339s0030, SapurV1A.0041s0270, SapurV1A.0085s0500, SapurV1A.0458s0350, SapurV1A.0652s0080, SapurV1A.0215s0090, SapurV1A.0237s0010, SapurV1A.0303s0100, SapurV1A.0268s0040, SapurV1A.0538s0020, SapurV1A.0558s0120, SapurV1A.3964s0010, SapurV1A.0716s0020, SapurV1A.0272s0040, SapurV1A.0367s0020, SapurV1A.0177s0340, SapurV1A.0205s0160, SapurV1A.0001s2710, SapurV1A.0215s0330,
SapurV1A.0615s0060, SapurV1A.0021s0670, SapurV1A.1153s0030, SapurV1A.0572s0050, SapurV1A.0535s0090, SapurV1A.2003s0050, SapurV1A.0001s1740, SapurV1A.0124s0140, SapurV1A.0703s0220, SapurV1A.0854s0100, SapurV1A.0010s0370, SapurV1A.0888s0160, SapurV1A.1098s0150, SapurV1A.0044s0530, SapurV1A.1183s0030, SapurV1A.0124s0280, SapurV1A.2232s0020, SapurV1A.1458s0070, SapurV1A.0729s0240, SapurV1A.0188s0390, SapurV1A.0016s0050, SapurV1A.0064s0410, SapurV1A.0058s0700, SapurV1A.0510s0060, SapurV1A.0043s0460,
SapurV1A.0002s0030, SapurV1A.0186s0120, SapurV1A.1680s0040, SapurV1A.0743s0030, SapurV1A.0671s0010, SapurV1A.0168s0170, SapurV1A.0004s1310, SapurV1A.0139s0220, SapurV1A.1058s0010, SapurV1A.1060s0050, SapurV1A.0800s0140, SapurV1A.0788s0170, SapurV1A.0087s0160, SapurV1A.0036s0030, SapurV1A.0043s0660, SapurV1A.0005s0290, SapurV1A.0047s0070, SapurV1A.0211s0200, SapurV1A.3320s0010, SapurV1A.0147s0390, SapurV1A.2681s0010, SapurV1A.0514s0190, SapurV1A.0273s0040, SapurV1A.3884s0020, SapurV1A.0089s0140,
SapurV1A.0095s0490, SapurV1A.0094s0570, SapurV1A.0480s0240, SapurV1A.0375s0110, SapurV1A.0207s0120, SapurV1A.0241s0210, SapurV1A.0525s0110, SapurV1A.0428s0040, SapurV1A.0273s0050, SapurV1A.0111s0300, SapurV1A.1115s0040, SapurV1A.1139s0020, SapurV1A.0570s0130, SapurV1A.0368s0230, SapurV1A.0097s0120, SapurV1A.4520s0010, SapurV1A.0082s0140, SapurV1A.0074s0260, SapurV1A.0070s0900, SapurV1A.0081s0090, SapurV1A.0812s0110, SapurV1A.2042s0020, SapurV1A.0068s0670, SapurV1A.0184s0220, SapurV1A.1733s0050,
SapurV1A.0292s0210, SapurV1A.0028s0510, SapurV1A.0363s0130, SapurV1A.2264s0030, SapurV1A.0190s0010, SapurV1A.1313s0040, SapurV1A.1223s0010, SapurV1A.0051s0240, SapurV1A.0194s0270, SapurV1A.0493s0160, SapurV1A.0412s0200, SapurV1A.2005s0050, SapurV1A.0347s0250, SapurV1A.2684s0030, SapurV1A.0480s0230, SapurV1A.0019s1110, SapurV1A.3538s0010, SapurV1A.0886s0110, SapurV1A.0547s0050, SapurV1A.0181s0140, SapurV1A.0043s0540, SapurV1A.0784s0120, SapurV1A.0387s0180, SapurV1A.3337s0010, SapurV1A.0152s0310,
SapurV1A.0976s0060, SapurV1A.0055s0190, SapurV1A.0028s0150, SapurV1A.0019s0300, SapurV1A.0878s0140, SapurV1A.1163s0010, SapurV1A.0775s0170, SapurV1A.0345s0090, SapurV1A.0825s0110, SapurV1A.0359s0340, SapurV1A.0493s0070, SapurV1A.0010s1100, SapurV1A.1555s0050, SapurV1A.1408s0010, SapurV1A.1106s0060, SapurV1A.0072s0410, SapurV1A.0110s0010, SapurV1A.1779s0030, SapurV1A.0483s0110, SapurV1A.0269s0030, SapurV1A.0023s0540, SapurV1A.0253s0010, SapurV1A.0790s0020, SapurV1A.0702s0040, SapurV1A.0289s0250,
SapurV1A.3268s0010, SapurV1A.0460s0210, SapurV1A.0586s0050, SapurV1A.0618s0160, SapurV1A.3358s0010, SapurV1A.1374s0040, SapurV1A.0143s0190, SapurV1A.0832s0100, SapurV1A.0107s0280, SapurV1A.0468s0110, SapurV1A.0088s0280, SapurV1A.1926s0010, SapurV1A.0270s0270, SapurV1A.0114s0040, SapurV1A.0884s0050, SapurV1A.0105s0230, SapurV1A.4206s0010, SapurV1A.0646s0110, SapurV1A.0079s0540, SapurV1A.0485s0170, SapurV1A.0058s0300, SapurV1A.0298s0080, SapurV1A.3481s0010, SapurV1A.1429s0030, SapurV1A.0168s0310,
SapurV1A.0176s0230, SapurV1A.0250s0380, SapurV1A.0162s0290, SapurV1A.0016s0190, SapurV1A.0138s0010, SapurV1A.0690s0200, SapurV1A.0439s0170, SapurV1A.4592s0010, SapurV1A.1060s0060, SapurV1A.0175s0200, SapurV1A.0508s0140, SapurV1A.0178s0070, SapurV1A.0411s0170, SapurV1A.0733s0050, SapurV1A.0860s0130, SapurV1A.3012s0020, SapurV1A.0185s0010, SapurV1A.0644s0030, SapurV1A.0073s0100, SapurV1A.0139s0080, SapurV1A.0044s0590, SapurV1A.0486s0080, SapurV1A.0796s0160, SapurV1A.0106s0160, SapurV1A.0001s2780,
SapurV1A.0275s0110, SapurV1A.0218s0340, SapurV1A.0148s0170, SapurV1A.0252s0010, SapurV1A.0337s0090, SapurV1A.0449s0350, SapurV1A.0624s0100, SapurV1A.0095s0650, SapurV1A.0137s0090, SapurV1A.0155s0370, SapurV1A.0309s0080, SapurV1A.0338s0330, SapurV1A.0006s0530, SapurV1A.1958s0030, SapurV1A.0120s0050, SapurV1A.0592s0020, SapurV1A.0582s0090, SapurV1A.2197s0020, SapurV1A.1368s0010, SapurV1A.0293s0130, SapurV1A.0115s0340, SapurV1A.0200s0040, SapurV1A.0612s0060, SapurV1A.0172s0070, SapurV1A.0419s0150,
SapurV1A.1272s0010, SapurV1A.1740s0010, SapurV1A.0354s0350, SapurV1A.0168s0480, SapurV1A.0270s0280, SapurV1A.1870s0010, SapurV1A.0977s0110, SapurV1A.2504s0030, SapurV1A.0018s0280, SapurV1A.1666s0030, SapurV1A.0094s0460, SapurV1A.1584s0020, SapurV1A.1360s0030, SapurV1A.0382s0210, SapurV1A.2290s0030, SapurV1A.0263s0290, SapurV1A.0137s0170, SapurV1A.2003s0030, SapurV1A.1092s0070, SapurV1A.0927s0080, SapurV1A.0925s0040, SapurV1A.0053s0250, SapurV1A.0004s1060, SapurV1A.0592s0030, SapurV1A.0021s0250,
SapurV1A.1030s0060, SapurV1A.0534s0150, SapurV1A.0593s0130, SapurV1A.0538s0110, SapurV1A.1811s0010, SapurV1A.0886s0020, SapurV1A.0011s0020, SapurV1A.0370s0160, SapurV1A.0059s0660, SapurV1A.1034s0100, SapurV1A.0152s0560, SapurV1A.2558s0010, SapurV1A.0623s0030, SapurV1A.2092s0010, SapurV1A.0357s0050, SapurV1A.0525s0120, SapurV1A.1856s0010, SapurV1A.1980s0040, SapurV1A.0167s0440, SapurV1A.0246s0050, SapurV1A.0063s0440, SapurV1A.0039s0660, SapurV1A.0208s0180, SapurV1A.1062s0020, SapurV1A.0202s0110,
SapurV1A.0566s0070, SapurV1A.0035s0880, SapurV1A.0276s0280, SapurV1A.0226s0060, SapurV1A.0218s0420, SapurV1A.0359s0100, SapurV1A.1647s0020, SapurV1A.0310s0140, SapurV1A.0256s0260, SapurV1A.5595s0010, SapurV1A.1068s0070, SapurV1A.0099s0280, SapurV1A.0018s0310, SapurV1A.0645s0140, SapurV1A.0052s0760, SapurV1A.0248s0310, SapurV1A.0476s0190, SapurV1A.0016s0770, SapurV1A.0452s0030, SapurV1A.0420s0180, SapurV1A.0118s0550, SapurV1A.0017s0040, SapurV1A.4091s0010, SapurV1A.0082s0200, SapurV1A.0056s0580,
SapurV1A.0971s0050, SapurV1A.0091s0120, SapurV1A.0319s0030, SapurV1A.3971s0010, SapurV1A.0964s0040, SapurV1A.1177s0020, SapurV1A.0018s0740, SapurV1A.0164s0450, SapurV1A.0011s0270, SapurV1A.0007s1030, SapurV1A.0176s0390, SapurV1A.0890s0120, SapurV1A.0122s0590, SapurV1A.0353s0100, SapurV1A.0323s0130, SapurV1A.0081s0340, SapurV1A.1320s0020, SapurV1A.0014s1270, SapurV1A.0112s0050, SapurV1A.2058s0030, SapurV1A.0230s0190, SapurV1A.0484s0160, SapurV1A.1212s0010, SapurV1A.0010s0840, SapurV1A.0158s0120,
SapurV1A.0633s0250, SapurV1A.0101s0140, SapurV1A.0048s0580, SapurV1A.0326s0230, SapurV1A.0028s0330, SapurV1A.0013s0890, SapurV1A.1710s0040, SapurV1A.0264s0420, SapurV1A.0498s0170, SapurV1A.0874s0010, SapurV1A.0045s0340, SapurV1A.0488s0060, SapurV1A.0041s0170, SapurV1A.0511s0120, SapurV1A.0422s0180, SapurV1A.0304s0130, SapurV1A.0065s0590, SapurV1A.0094s0440, SapurV1A.0326s0350, SapurV1A.1909s0010, SapurV1A.3319s0010, SapurV1A.0474s0020, SapurV1A.0171s0030, SapurV1A.0092s0530, SapurV1A.0192s0250,
SapurV1A.1109s0020, SapurV1A.0586s0090, SapurV1A.0489s0220, SapurV1A.3449s0030, SapurV1A.0718s0050, SapurV1A.0487s0020, SapurV1A.0053s0810, SapurV1A.1300s0050, SapurV1A.1824s0010, SapurV1A.1037s0050, SapurV1A.0010s0280, SapurV1A.0055s0230, SapurV1A.0011s0150, SapurV1A.0850s0040, SapurV1A.0387s0100, SapurV1A.1446s0050, SapurV1A.0038s0520, SapurV1A.0074s0020, SapurV1A.0032s0320, SapurV1A.6940s0010, SapurV1A.0180s0200, SapurV1A.0095s0080, SapurV1A.0167s0020, SapurV1A.0169s0230, SapurV1A.0085s0170,
SapurV1A.0021s0620, SapurV1A.0463s0130, SapurV1A.0111s0180, SapurV1A.0299s0110, SapurV1A.0001s1960, SapurV1A.0029s0420, SapurV1A.0165s0030, SapurV1A.0438s0030, SapurV1A.0507s0160, SapurV1A.0394s0280, SapurV1A.0033s0330, SapurV1A.0923s0020, SapurV1A.0191s0070, SapurV1A.0655s0090, SapurV1A.1244s0070, SapurV1A.0630s0020, SapurV1A.0013s0160, SapurV1A.0188s0050, SapurV1A.1350s0040, SapurV1A.0669s0030, SapurV1A.0294s0310, SapurV1A.4647s0010, SapurV1A.1175s0060, SapurV1A.0039s0290, SapurV1A.0506s0090,
SapurV1A.2881s0020, SapurV1A.0192s0080, SapurV1A.0045s0190, SapurV1A.0369s0070, SapurV1A.1752s0040, SapurV1A.0038s0650, SapurV1A.4833s0020, SapurV1A.0085s0300, SapurV1A.1320s0090, SapurV1A.0128s0440, SapurV1A.0320s0010, SapurV1A.0074s0030, SapurV1A.0541s0060, SapurV1A.0200s0350, SapurV1A.0272s0150, SapurV1A.0751s0130, SapurV1A.0484s0070, SapurV1A.1321s0050, SapurV1A.0242s0120, SapurV1A.0458s0290, SapurV1A.1556s0020, SapurV1A.1368s0030, SapurV1A.1445s0090, SapurV1A.0159s0400, SapurV1A.0028s0770,
SapurV1A.0550s0260, SapurV1A.0493s0090, SapurV1A.0038s0510, SapurV1A.1615s0020, SapurV1A.1286s0040, SapurV1A.0250s0320, SapurV1A.0124s0220, SapurV1A.1934s0050, SapurV1A.0020s0410, SapurV1A.0285s0180, SapurV1A.0134s0410, SapurV1A.0386s0220, SapurV1A.0117s0040, SapurV1A.0317s0210, SapurV1A.0038s0310, SapurV1A.0303s0070, SapurV1A.0010s0990, SapurV1A.0007s0070, SapurV1A.0585s0070, SapurV1A.0668s0140, SapurV1A.0219s0010, SapurV1A.1426s0020, SapurV1A.0553s0070, SapurV1A.0270s0110, SapurV1A.2397s0010,
SapurV1A.1304s0020, SapurV1A.0345s0210, SapurV1A.0970s0050, SapurV1A.1230s0020, SapurV1A.1156s0020, SapurV1A.0013s0880, SapurV1A.0727s0110, SapurV1A.0361s0320, SapurV1A.0779s0100, SapurV1A.0483s0030, SapurV1A.1499s0030, SapurV1A.0646s0140, SapurV1A.0559s0180, SapurV1A.0002s0240, SapurV1A.1018s0120, SapurV1A.0287s0180, SapurV1A.0432s0180, SapurV1A.0750s0090, SapurV1A.0915s0030, SapurV1A.0260s0220, SapurV1A.1176s0090, SapurV1A.0263s0280, SapurV1A.0001s0430, SapurV1A.0701s0100, SapurV1A.1480s0060,
SapurV1A.0016s0590, SapurV1A.2333s0030, SapurV1A.1934s0040, SapurV1A.0774s0130, SapurV1A.0466s0030, SapurV1A.0239s0250, SapurV1A.0230s0290, SapurV1A.1264s0040, SapurV1A.0545s0170, SapurV1A.0781s0060, SapurV1A.0372s0160, SapurV1A.0115s0370, SapurV1A.0739s0160, SapurV1A.0011s0210, SapurV1A.0569s0080, SapurV1A.0260s0110, SapurV1A.1073s0050, SapurV1A.0404s0100, SapurV1A.0266s0270, SapurV1A.0069s0320, SapurV1A.0603s0050, SapurV1A.0756s0040, SapurV1A.0068s0740, SapurV1A.0835s0160, SapurV1A.0141s0170,
SapurV1A.0574s0250, SapurV1A.0028s0540, SapurV1A.0059s0710, SapurV1A.0327s0110, SapurV1A.0171s0400, SapurV1A.0404s0170, SapurV1A.1119s0020, SapurV1A.1752s0070, SapurV1A.0508s0250, SapurV1A.0587s0080, SapurV1A.5001s0010, SapurV1A.2286s0020, SapurV1A.0008s1120, SapurV1A.0162s0300, SapurV1A.1952s0010, SapurV1A.0852s0030, SapurV1A.0394s0220, SapurV1A.2314s0010, SapurV1A.0854s0080, SapurV1A.0068s0150, SapurV1A.0483s0090, SapurV1A.0222s0070, SapurV1A.0085s0250, SapurV1A.1118s0100, SapurV1A.0754s0150,
SapurV1A.0222s0220, SapurV1A.4189s0010, SapurV1A.0180s0260, SapurV1A.1397s0020, SapurV1A.0156s0250, SapurV1A.1152s0120, SapurV1A.0176s0320, SapurV1A.0076s0280, SapurV1A.0185s0040, SapurV1A.1596s0050, SapurV1A.0076s0050, SapurV1A.1153s0020, SapurV1A.2294s0010, SapurV1A.0247s0070, SapurV1A.0009s0640, SapurV1A.4234s0010, SapurV1A.0111s0220, SapurV1A.0107s0320, SapurV1A.0198s0400, SapurV1A.0554s0240, SapurV1A.0203s0080, SapurV1A.0217s0210, SapurV1A.1212s0130, SapurV1A.0010s0760, SapurV1A.0047s0130
